Organism: Microbacterium telephonicum. Proteins placed by automatic annotation (unreviewed entries).

Other members. Genes: C7474_2059 (A0A498C4L9)

Pathway: GDP-alpha-D-mannose biosynthesis (nucleotide-sugar biosynthesis) in Microbacterium telephonicum.
